Organism: Methylorubrum rhodinum. Proteins placed by automatic annotation (unreviewed entries).

Sub-pathway: FAD from FMN
Step 1 of 1: FAD synthase (EC 2.7.7.2); riboflavin kinase (EC 2.7.1.26). Genes: HNR00_001712 (A0A840ZIK3)
  FMN + ATP + H(+) = FAD + diphosphate [RHEA:17237]
  riboflavin + ATP = FMN + ADP + H(+) [RHEA:14357]

Pathway: FAD biosynthesis (cofactor biosynthesis) in Methylorubrum rhodinum.
